Tp1g07450 targets
Thellungiella parvula, PlantRegMap

Method: promoter motif matches that lie in conserved elements or pass the FunTFBS conservation filter

Targets with a functional binding site (FunTFBS) (20):
Tp7g31530, Tp5g10670, Tp4g23470, Tp3g17090, Tp7g30960, Tp2g09010, Tp3g31340, Tp3g26590, Tp5g08400, Tp2g16540, Tp3g32980, Tp4g02760, Tp5g03210, Tp4g18860, Tp3g17840, Tp4g13130, Tp6g02100, Tp4g11740, Tp2g04030, Tp2g23810

Targets with a motif in a conserved element (128):
Tp1g07110, Tp7g37240, Tp1g01710, Tp3g09860, Tp1g22760, Tp5g33520, Tp3g17420, Tp3g00530, Tp3g02210, Tp6g33550, Tp6g20550, Tp6g21790, Tp6g34090, Tp6g25860, Tp5g02440, Tp3g16160, Tp3g16510, Tp4g20700, Tp4g19610, Tp1g23680, Tp4g15560, Tp5g30760, Tp5g11810, Tp2g30640, Tp5g13830,
Tp4g09380, Tp1g02750, Tp4g19350, Tp1g17800, Tp6g32420, Tp7g23500, Tp2g14520, Tp1g17550, Tp4g01510, Tp5g22050, Tp1g24060, Tp4g10180, Tp6g11820, Tp2g27880, Tp2g15800, Tp7g30120, Tp2g12270, Tp5g23970, Tp6g27130, Tp4g26240, Tp2g04420, Tp2g30560, Tp1g22830, Tp2g27110, Tp5g07810,
Tp3g03200, Tp6g12540, Tp6g12580, Tp3g14640, Tp5g33650, Tp1g04330, Tp5g00100, Tp2g09340, Tp2g17520, Tp1g35740, Tp4g00110, Tp6g22380, Tp2g27530, Tp4g13700, Tp3g27060, Tp7g23890, Tp5g13170, Tp2g17320, Tp2g28190, Tp2g07460, Tp4g12050, Tp4g07760, Tp5g31230, Tp6g13070, Tp5g03090,
Tp1g07880, Tp2g26030, Tp7g33010, Tp4g15060, Tp1g36280, Tp7g30770, Tp2g12060, Tp6g09920, Tp1g00130, Tp5g30250, Tp3g09720, Tp3g30540, Tp7g29590, Tp4g29050, Tp6g22150, Tp6g21080, Tp1g29740, Tp1g09330, Tp7g22990, Tp5g07300, Tp2g11830, Tp7g35440, Tp3g18520, Tp5g20330, Tp6g36100,
Tp6g24730, Tp7g30020, Tp3g17400, Tp6g16050, Tp5g33350, Tp7g13170, Tp2g21130, Tp2g28200, Tp2g12890, Tp5g10930, Tp4g24890, Tp1g05410, Tp3g08830, Tp6g35700, Tp1g29230, Tp7g36780, Tp2g30570, Tp3g01350, Tp3g07190, Tp1g13220, Tp3g08760, Tp4g02810, Tp7g11400, Tp1g15920, Tp3g01570,
Tp4g06450, Tp4g23930, Tp3g04810
